Organism: Aspergillus saccharolyticus JOP 1030-1. Proteins placed by automatic annotation (unreviewed entries).

Sub-pathway: CO(2) and NH(3) from urea (urease route)
Step 1 of 1: urease (EC 3.5.1.5). Genes: BP01DRAFT_357155 (A0A318ZBJ6)
  urea + 2 H2O + H(+) = hydrogencarbonate + 2 NH4(+) [RHEA:20557]

Pathway: urea degradation (nitrogen metabolism) in Aspergillus saccharolyticus JOP 1030-1.
